Alkane degradation in Pseudomonas tritici

Class: Hydrocarbon metabolism. Proteins placed by automatic annotation (unreviewed entries).

Other members. Genes: HU722_0000360 (A0A8I0D099)
